L-valine biosynthesis in Paenibacillus catalpae

Class: Amino-acid biosynthesis. Proteins placed by automatic annotation (unreviewed entries).

Sub-pathway: L-valine from pyruvate
Step 1 of 4: acetolactate synthase (EC 2.2.1.6). Genes: SAMN05216378_0387 (A0A1I1T704), SAMN05216378_3130 (A0A1I2AJN6), SAMN05216378_3129 (A0A1I2AMW1)
  2 pyruvate + H(+) = (2S)-2-acetolactate + CO2 [RHEA:25249]
Step 2 of 4: ketol-acid reductoisomerase (NADP(+)) (EC 1.1.1.86); ketol-acid reductoisomerase [NAD(P)(+)] (EC 1.1.1.383). Genes: ilvC (SAMN05216378_3131, A0A1I2AMM2)
  (2R)-2,3-dihydroxy-3-methylbutanoate + NADP(+) = (2S)-2-acetolactate + NADPH + H(+) [RHEA:22068]
  (2R,3R)-2,3-dihydroxy-3-methylpentanoate + NADP(+) = (S)-2-ethyl-2-hydroxy-3-oxobutanoate + NADPH + H(+) [RHEA:13493]
Step 3 of 4: dihydroxy-acid dehydratase (EC 4.2.1.9). Genes: ilvD (SAMN05216378_2942, A0A1I1Z8D7)
  (2R)-2,3-dihydroxy-3-methylbutanoate = 3-methyl-2-oxobutanoate + H2O [RHEA:24809]
  (2R,3R)-2,3-dihydroxy-3-methylpentanoate = (S)-3-methyl-2-oxopentanoate + H2O [RHEA:27694]
Step 3 of 4: dihydroxy-acid dehydratase (EC 4.2.1.9). Genes: ilvD (SAMN05216378_2232, A0A1I1XJH2)
  (2R,3R)-2,3-dihydroxy-3-methylpentanoate = (S)-3-methyl-2-oxopentanoate + H2O [RHEA:27694]
  (2R)-2,3-dihydroxy-3-methylbutanoate = 3-methyl-2-oxobutanoate + H2O [RHEA:24809]
Step 4 of 4: branched-chain-amino-acid transaminase (EC 2.6.1.42). Genes: SAMN05216378_4975 (A0A1I2FR88)
  L-valine + 2-oxoglutarate = 3-methyl-2-oxobutanoate + L-glutamate [RHEA:24813]
  L-isoleucine + 2-oxoglutarate = (S)-3-methyl-2-oxopentanoate + L-glutamate [RHEA:24801]
  L-leucine + 2-oxoglutarate = 4-methyl-2-oxopentanoate + L-glutamate [RHEA:18321]
